Organism: Alkaliphilus metalliredigens QYMF. Proteins placed by automatic annotation (unreviewed entries).

Member: UDP-glucose 4-epimerase (EC 5.1.3.2). Genes: Amet_0302 (A6TK16)
  UDP-alpha-D-glucose = UDP-alpha-D-galactose [RHEA:22168]

Pathway: galactose metabolism (carbohydrate metabolism) in Alkaliphilus metalliredigens QYMF.
